Riboflavin metabolism - Alkalimarinus alittae
KEGG pathway alkm00740
Organism: Alkalimarinus alittae (Prokaryotes > Bacteria > other Gammaproteobacteria > Alkalimarinus)
The steps and any description are KEGG's general ones. This genome's genes are matched to them by orthology.
Class: Metabolism > Metabolism of cofactors and vitamins

[Riboflavin biosynthesis, plants and bacteria, GTP => riboflavin/FMN/FAD (module M00125, complete in this genome)]
Step 1: GTP => 2,5-Diamino-6-(5-phospho-D-ribosylamino)pyrimidin-4(3H)-one. GTP + 4 H2O <=> Formate + 2,5-Diamino-6-(5-phospho-D-ribosylamino)pyrimidin-4(3H)-one + 2 Orthophosphate (R00425, EC 3.5.4.25). Catalysed by GTP cyclohydrolase II: ribA (NKI27_15970); 3,4-dihydroxy 2-butanone 4-phosphate synthase / GTP cyclohydrolase II: ribBA (NKI27_16400).
Step 2: 2,5-Diamino-6-(5-phospho-D-ribosylamino)pyrimidin-4(3H)-one => 5-Amino-6-(5'-phosphoribosylamino)uracil. 2,5-Diamino-6-(5-phospho-D-ribosylamino)pyrimidin-4(3H)-one + H2O <=> 5-Amino-6-(5'-phosphoribosylamino)uracil + Ammonia (R03459, EC 3.5.4.26). Catalysed by diaminohydroxyphosphoribosylaminopyrimidine deaminase / 5-amino-6-(5-phosphoribosylamino)uracil reductase: ribD (NKI27_16410).
Step 3: 5-Amino-6-(5'-phosphoribosylamino)uracil => 5-Amino-6-(5'-phospho-D-ribitylamino)uracil. 5-Amino-6-(5'-phospho-D-ribitylamino)uracil + NADP+ <=> 5-Amino-6-(5'-phosphoribosylamino)uracil + NADPH + H+ (R03458, EC 1.1.1.193). Catalysed by diaminohydroxyphosphoribosylaminopyrimidine deaminase / 5-amino-6-(5-phosphoribosylamino)uracil reductase: ribD.
Step 4: 5-Amino-6-(5'-phospho-D-ribitylamino)uracil => 5-Amino-6-(1-D-ribitylamino)uracil. 5-Amino-6-(5'-phospho-D-ribitylamino)uracil + H2O <=> 5-Amino-6-(1-D-ribitylamino)uracil + Orthophosphate (R07280, EC 3.1.3.104). Catalysed by FMN hydrolase / 5-amino-6-(5-phospho-D-ribitylamino)uracil phosphatase: NKI27_01565.
Step 5: New starting compound: D-Ribulose 5-phosphate => L-3,4-Dihydroxybutan-2-one 4-phosphate. D-Ribulose 5-phosphate <=> L-3,4-Dihydroxybutan-2-one 4-phosphate + Formate (R07281, EC 4.1.99.12). Catalysed by 3,4-dihydroxy 2-butanone 4-phosphate synthase / GTP cyclohydrolase II: ribBA.
Step 6: 5-Amino-6-(1-D-ribitylamino)uracil + L-3,4-Dihydroxybutan-2-one 4-phosphate => 6,7-Dimethyl-8-(D-ribityl)lumazine. 5-Amino-6-(1-D-ribitylamino)uracil + L-3,4-Dihydroxybutan-2-one 4-phosphate <=> 6,7-Dimethyl-8-(D-ribityl)lumazine + 2 H2O + Orthophosphate (R04457, EC 2.5.1.78). Catalysed by 6,7-dimethyl-8-ribityllumazine synthase: ribE (NKI27_16395).
Step 7: 6,7-Dimethyl-8-(D-ribityl)lumazine => Riboflavin. 2 6,7-Dimethyl-8-(D-ribityl)lumazine <=> Riboflavin + 5-Amino-6-(1-D-ribitylamino)uracil (R00066, EC 2.5.1.9). Catalysed by riboflavin synthase: NKI27_11755, NKI27_16405.
Step 8: Riboflavin => FMN. ATP + Riboflavin <=> ADP + FMN (R00549, EC 2.7.1.26). Catalysed by riboflavin kinase / FMN adenylyltransferase: ribF (NKI27_16325).
Step 9: FMN => FAD. ATP + FMN <=> Diphosphate + FAD (R00161, EC 2.7.7.2). Catalysed by riboflavin kinase / FMN adenylyltransferase: ribF.

[Further reactions]
  FMN => Riboflavin. FMN + H2O <=> Riboflavin + Orthophosphate (R00548, EC 3.1.3.102). Catalysed by FMN hydrolase / 5-amino-6-(5-phospho-D-ribitylamino)uracil phosphatase: NKI27_01565.
  Reduced FMN => Dimethylbenzimidazole. Reduced FMN + Oxygen <=> Dimethylbenzimidazole + D-Erythrose 4-phosphate + H2O (R09083, EC 1.13.11.79). Catalysed by 5,6-dimethylbenzimidazole synthase: bluB (NKI27_12100).
  Dimethylallyl phosphate + Reduced FMN => Prenylated FMNH2. Dimethylallyl phosphate + Reduced FMN <=> Prenylated FMNH2 + Orthophosphate (R11225, EC 2.5.1.129). Catalysed by flavin prenyltransferase: NKI27_04655.
  Dimethylallyl diphosphate => Dimethylallyl phosphate. Dimethylallyl diphosphate + H2O <=> Dimethylallyl phosphate + Orthophosphate (R12896, EC 3.6.1.-). Catalysed by ADP-ribose diphosphatase: nudF (NKI27_17080).

[Modules complete in this genome]
  Riboflavin biosynthesis, plants and bacteria, GTP => riboflavin/FMN/FAD (M00125)
